Coenzyme metabolism > iron-sulfur cluster assembly machinery > mitochondrial ISC system > assembly phase > adrenodoxin oxidoreductase
Lactuca sativa, MapMan bin assignment (PLAZA 5.0)

Identifier: 7.11.2.1.6
Parent bin: Coenzyme metabolism > iron-sulfur cluster assembly machinery > mitochondrial ISC system > assembly phase

Genes assigned to this bin (1):
- Lsat_1_v5_gn_7_41421
